A KEGG organism pathway
Organism: Pseudomonas canadensis (Prokaryotes > Bacteria > other Gammaproteobacteria > Pseudomonas)
Genes are placed on KEGG's reference pathway by orthology. The organism may not use every step.

Interactions and regulation (reference wiring, genes placed by orthology)
  UDPMurNAc(oyl-L-Ala-D-gamma-Glu-L-Lys-D-Ala-D-Ala) inhibits V6L78_17525 [ampR].
  V6L78_17525 [ampR] represses expression of ampC.
  V6L78_09825 [oprD]/V6L78_18895 [oprD] activates beta-Lactam antibiotics.
  beta-Lactam antibiotics indirectly activates V6L78_09505 [ampG].
  V6L78_09505 [ampG] indirectly activates nagZ.
  nagZ indirectly inhibits V6L78_17525 [ampR].
  ampC inhibits beta-Lactam antibiotics.

Genes
  V6L78_09825: OprD family porin [K18093; EC 3.4.21.-]
  V6L78_18895: OprD family porin [K18093; EC 3.4.21.-]
  V6L78_09505: AmpG family muropeptide MFS transporter [K08218]
  nagZ (V6L78_26195): (GenBank) beta-N-acetylhexosaminidase [K01207; EC 3.2.1.52]
  V6L78_17525: LysR family transcriptional regulator [K17850]
  ampC (V6L78_17520): (GenBank) class [K01467; EC 3.5.2.6]

Name of this pathway: beta-Lactam resistance - Pseudomonas canadensis
KEGG pathway pcaa01501
Class: Human Diseases > Drug resistance: antimicrobial

The beta-lactam antibiotics are the most widely used group of antibiotics, which exert their effect by interfering with the structural crosslinking of peptidoglycans in bacterial cell walls. Over the past decades, a rapid increase in the number of beta-lactam-resistant clinical isolates is observed. Bacterial resistance to beta-lactam antibiotics can be achieved by any of the following strategies: producing inactivating enzymes called beta-lactamases, altering the beta-lactam targets of penicillin-binding proteins (PBPs), reducing transport of beta-lactams into the periplasmic space via changes in porins, and using the mechanisms for exclusion of beta-lactams by way of efflux pumps. Resistance may result from intrinsic properties of organisms, through gene mutations, and through plasmid- and transposon-specified genes.
